Protein neddylation in Cercopithifilaria johnstoni

Class: Protein modification. Proteins placed by automatic annotation (unreviewed entries).

Other members. Genes: CJOHNSTONI_LOCUS1421 (A0A8J2MJR7), CJOHNSTONI_LOCUS3761 (A0A8J2MLT8)
